Organism: Silicimonas algicola. Proteins placed by automatic annotation (unreviewed entries).

Sub-pathway: 1-deoxy-D-xylulose 5-phosphate from D-glyceraldehyde 3-phosphate and pyruvate
Step 1 of 1: 1-deoxy-D-xylulose-5-phosphate synthase (EC 2.2.1.7). Genes: dxs (C8D95_110153, A0A316G1Y1)
  D-glyceraldehyde 3-phosphate + pyruvate + H(+) = 1-deoxy-D-xylulose 5-phosphate + CO2 [RHEA:12605]

Pathway: 1-deoxy-D-xylulose 5-phosphate biosynthesis (metabolic intermediate biosynthesis) in Silicimonas algicola.
